EMBL GEMs Magnetospirillum gryphiswaldense MSR 1 v2: Reactions with no subsystem
Organism: Magnetospirillum gryphiswaldense MSR 1 v2
10 reactions and 7 genes.

1. Arsenate reductase (thioredoxin), EC 1.20.4.4
   Arsenate + Reduced thioredoxin => Arsenite + H2O + Oxidized thioredoxin  (cytosol)
   Genes: WP_024080346.1

2. Glutaredoxin reductase, EC 1.8.4.2
   Glutaredoxin (oxidized) + 2 Reduced glutathione => Glutaredoxin (reduced) + Oxidized glutathione  (cytosol)
   Genes: WP_024079799.1 or WP_024081720.1

3. SCYSSL
   2 Reduced glutathione + S-Sulfo-L-cysteine <=> L-Cysteine + Oxidized glutathione + H+ + Sulfite  (cytosol)

4. Biomass reaction
   0.000215957 10-Formyltetrahydrofolate + 0.497466 L-Alanine + 0.000215957 S-Adenosyl-L-methionine + 0.286451 L-Arginine + 0.233442 L-Asparagine + 0.233442 L-Aspartate + 52.4155 ATP + 0.00504062 Calcium + 0.00504062 Chloride + 0.000557809 CoA + 9.68419e-05 Co2+ + 0.129292 CTP + 0.000686609 Cu2+ + 0.0886878 L-Cysteine + 0.0253397 DATP + 0.0261638 DCTP + 0.0261638 DGTP + 0.0253397 DTTP + 0.000215957 FAD + 0.00650293 Fe2+ + 0.00756142 Fe3+ + 0.254849 L-Glutamine + 0.254849 L-Glutamate + 0.59329 Glycine + 0.208303 GTP + 47.0666 H2O + 0.0917461 L-Histidine + 0.281354 L-Isoleucine + 0.189029 Potassium + 0.436303 L-Leucine + 0.332324 L-Lysine + 0.148832 L-Methionine + 0.00840103 Magnesium + 0.000215957 5,10-Methylenetetrahydrofolate + 0.000669178 Mn2+ + 9.68419e-05 Menaquinol 8 + 0.00177318 NAD+ + 0.000432883 NADP+ + 0.179414 L-Phenylalanine + 0.214074 L-Proline + 0.000215957 Pyridoxal 5'-phosphate + 0.000215957 Riboflavin + 0.208977 L-Serine + 0.004201 Sulfate + 0.000215957 5,6,7,8-Tetrahydrofolate + 0.000215957 Thiamine diphosphate + 0.245675 L-Threonine + 0.0550478 L-Tryptophan + 0.133541 L-Tyrosine + 0.0968419 Undecaprenyl-diphospho-N-acetylmuramoyl-(N-acetylglucosamine)-L-ala-D-glu-meso-2,6-diaminopimeloyl-D-ala-D-ala + 0.139553 UTP + 0.409798 L-Valine + 0.000330231 Zinc => 52.2462 ADP + 52.2462 H+ + 52.242 Phosphate + 0.749462 Diphosphate  (cytosol)

5. 3 hydroxyacyl CoA dehydrogenase  acetoacetyl CoA
   Acetoacetyl-CoA + H+ + NADH <=> NAD+ + S 3 Hydroxybutyryl CoA  (cytosol)
   Genes: WP_024082074.1

6. 3 hydroxyacyl CoA dehydratase  3 hydroxybutanoyl CoA
   S 3 Hydroxybutyryl CoA <=> Crotonoyl-CoA + H2O  (cytosol)

7. 3-ketoacyl-CoA thiolase, EC 2.3.1.9
   3-Oxohexanoyl-CoA + CoA => Acetyl-CoA + Butanoyl-CoA  (cytosol)
   Genes: WP_024078453.1

8. Hydroxymethylglutaryl CoA synthase (ir), EC 2.3.3.10
   Acetoacetyl-CoA + Acetyl-CoA + H2O => CoA + H+ + Hydroxymethylglutaryl CoA  (cytosol)
   Genes: WP_024079878.1

9. OP4ENH3, EC 4.2.1.80
   H2O + 2-Oxopent-4-enoate => 4-Hydroxy-2-oxopentanoate  (cytosol)

10. Phosphoglycerate kinase
   3-Phospho-D-glyceroyl phosphate + ADP <=> 3-Phospho-D-glycerate + ATP  (cytosol)
   Genes: WP_024081673.1

Genes: WP_024080346.1, WP_024079799.1, WP_024081720.1, WP_024082074.1, WP_024079878.1, WP_024078453.1, WP_024081673.1